Organism: Magnolia biondii
Source: MapMan bin assignment (PLAZA 5.0)

MSH4-MSH5 Holliday junction stabilizing heterodimer (2):
MBI18_g26501_MAGBIO MBI04_g09523_MAGBIO

Transverse filament protein of synaptonemal complex (6):
MBI08_g24353_MAGBIO MBI19_g10187_MAGBIO MBI02_g14193_MAGBIO MBI05_g14901_MAGBIO MBI05_g41336_MAGBIO MBI16_g15384_MAGBIO

SHOC1-PTD heterodimer (3):
MBI04_g46123_MAGBIO, MBI17_g39341_MAGBIO, MBI17_g46332_MAGBIO

Accessory protein (1):
MBI10_g23576_MAGBIO

Pachytene checkpoint protein (1):
MBI06_g16065_MAGBIO

Accessory protein (1):
MBI06_g08516_MAGBIO

Accessory protein (1):
MBI19_g16657_MAGBIO

MapMan bin: Cell cycle organisation > mitosis and meiosis > meiotic recombination > meiotic crossover > class I interference-sensitive crossover pathway
Identifier: 13.3.5.5.1
Parent bin: Cell cycle organisation > mitosis and meiosis > meiotic recombination > meiotic crossover
Child terms with annotated genes: Cell cycle organisation > mitosis and meiosis > meiotic recombination > meiotic crossover > class I interference-sensitive crossover pathway > MSH4-MSH5 Holliday junction stabilizing heterodimer (2); Cell cycle organisation > mitosis and meiosis > meiotic recombination > meiotic crossover > class I interference-sensitive crossover pathway > transverse filament protein of synaptonemal complex (ZYP1/ZIP1) (6); Cell cycle organisation > mitosis and meiosis > meiotic recombination > meiotic crossover > class I interference-sensitive crossover pathway > SHOC1-PTD heterodimer (3); Cell cycle organisation > mitosis and meiosis > meiotic recombination > meiotic crossover > class I interference-sensitive crossover pathway > accessory protein (SPO22/ZIP4) (1); Cell cycle organisation > mitosis and meiosis > meiotic recombination > meiotic crossover > class I interference-sensitive crossover pathway > pachytene checkpoint protein (PCH2/CRC1) (1); Cell cycle organisation > mitosis and meiosis > meiotic recombination > meiotic crossover > class I interference-sensitive crossover pathway > accessory protein (HEI10/ZIP3) (1); Cell cycle organisation > mitosis and meiosis > meiotic recombination > meiotic crossover > class I interference-sensitive crossover pathway > accessory protein (BVF1) (1)
